Organism: Microbacterium kyungheense. Proteins placed by automatic annotation (unreviewed entries).

Sub-pathway: L-alanine and anthranilate from L-kynurenine
Step 1 of 1: kynureninase (EC 3.7.1.3). Genes: FB391_2836 (A0A543ERV2)
  L-kynurenine + H2O = anthranilate + L-alanine + H(+) [RHEA:16813]
  3-hydroxy-L-kynurenine + H2O = 3-hydroxyanthranilate + L-alanine + H(+) [RHEA:25143]

Pathway: L-kynurenine degradation (amino-acid degradation) in Microbacterium kyungheense.
